Prion disease - Felis catus (domestic cat)
KEGG pathway fca05020
Organism: Felis catus (domestic cat) (Eukaryotes > Animals > Mammals > Carnivora)
Genes are placed on KEGG's reference pathway by orthology. The organism may not use every step.
Class: Human Diseases > Neurodegenerative disease

Prion diseases, also termed transmissible spongiform encephalopathies (TSEs), are a group of fatal neurodegenerative diseases that affect humans and a number of other animal species. The etiology of these diseases is thought to be associated with the conversion of a normal protein, PrPC, into an infectious, pathogenic form, PrPSc. The conversion is induced by prion infections (for example, variant Creutzfeldt-Jakob disease (vCJD), iatrogenic CJD, Kuru), mutations (familial CJD, Gerstmann-Straussler-Scheinker syndrome, fatal familial insomnia (FFI)) or unknown factors (sporadic CJD (sCJD)), and is thought to occur after PrPC has reached the plasma membrane or is re-internalized for degradation. The PrPSc form shows greater protease resistance than PrPC and accumulates in affected individuals, often in the form of extracellular plaques. Pathways that may lead to neuronal death comprise oxidative stress, regulated activation of complement, ubiquitin-proteasome and endosomal-lysosomal systems, synaptic alterations and dendritic atrophy, corticosteroid response, and endoplasmic reticulum stress. In addition, the conformational transition could lead to the lost of a beneficial activity of the natively folded protein, PrPC.

[Interactions and regulation (reference wiring, genes placed by orthology)]
PRNP changes state to PRNP.
PRNP binds NCAM2/NCAM1 and LAMC1.
PRNP activates STIP1 and FYN.
PRNP indirectly activates SOD1/101089258 [SOD1].
PRNP indirectly inhibits BAX.
STIP1 activates 3',5'-Cyclic AMP.
3',5'-Cyclic AMP activates PRKACA/PRKACB.
PRNP binds HSPA5.
Calcium cation activates PPP3CB group (PPP3CB, PPP3CC, PPP3CA, PPP3R1, PPP3R2).
PPP3CB group activates BAD by dephosphorylation.
PRNP inhibits HSPA5.
PRNP indirectly activates RYR1/RYR2/RYR3 and ITPR1/ITPR2/ITPR3.
HSPA5 inhibits EIF2AK3.
EIF2AK3 activates EIF2S1.
EIF2S1 activates ATF4.
ATF4 induces expression of DDIT3.
CASP12 activates CASP3.
PRNP inhibits CACNA1B group (CACNA1B, CACNA1C, CACNA1D, CACNA1F, CACNA1S).
PRNP inhibits the complex of PSMA6 group (PSMA6, PSMA2, PSMA4, PSMA7, PSMA8, PSMA5, PSMA1, PSMA3, PSMB6, PSMB7, PSMB3, PSMB2, PSMB5, PSMB1, PSMB4) + PSMC2 group (PSMC2, PSMC1, PSMC4, PSMC6, PSMC3, PSMC5, PSMD2, PSMD1, PSMD3, PSMD9, PSMD12, PSMD11, PSMD6, PSMD7, PSMD13, PSMD4, PSMD14, PSMD8, ADRM1, 101086493 [SHFM1], 111560594 [SHFM1]).
APAF1 activates CASP9.
CASP9 activates CASP3.
101088122 [CYC] group (101088122 [CYC], 101088339 [CYC], 101098213 [CYC], 101100947 [CYC], 109503558 [CYC]) activates CASP9.
PRNP changes state to PRNP.
PRNP changes state to PRNP.
PRNP indirectly activates NOTCH1.
PRNP activates CAV1/CAV2/CAV3.
CAV1/CAV2/CAV3 activates FYN.
FYN activates PIK3CB group (PIK3CB, PIK3CD, PIK3CA, PIK3R1, PIK3R3, PIK3R2).
PIK3CB group activates PRKCD.
PRKCD activates the complex of CYBB + CYBA + NCF1 + NCF2 + RAC1/RAC2 + NCF4.
The complex of CYBB + CYBA + NCF1 + NCF2 + RAC1/RAC2 + NCF4 activates MAPK1/MAPK3.
The complex of CYBB + CYBA + NCF1 + NCF2 + RAC1/RAC2 + NCF4 activates Hydrogen peroxide/Superoxide.
MAPK1/MAPK3 activates ATF2 group (ATF2, ATF4, CREB3L1, CREB3L3, CREB3, CREB3L2, CREB3L4, CREB5, ATF6B).
ATF2 group induces expression of EGR1.
EGR1 induces expression of CCL5.
PRNP activates GSK3B and CSNK2A1/CSNK2A2/CSNK2B.
CSNK2A1/CSNK2A2/CSNK2B inhibits KIF5B group (KIF5B, KIF5A, KIF5C, KLC2, KLC3, KLC4, KLC1) by phosphorylation.
GSK3B inhibits KIF5B group by phosphorylation.

[Genes]
CASP12 (100135767): inactive caspase-12 [K04741; EC 3.4.22.-]
TUBB1 (100188929): tubulin beta-1 chain [K07375]
PIK3R1 (100271864): phosphatidylinositol 3-kinase regulatory subunit alpha isoform X3 [K02649]
ATP5F1C (101080547): ATP synthase subunit gamma, mitochondrial isoform X1 [K02136]
NDUFV2 (101080579): NADH dehydrogenase [ubiquinone] flavoprotein 2, mitochondrial [K03943; EC 7.1.1.2]
101080710: LOW QUALITY PROTEIN: heat shock cognate 71 kDa protein-like [K03283]
NDUFC2 (101080736): NADH dehydrogenase [ubiquinone] 1 subunit C2 [K03968]
CACNA1F (101080870): voltage-dependent L-type calcium channel subunit alpha-1F isoform X1 [K04853]
TUBAL3 (101080975): tubulin alpha chain-like 3 [K07374]
PSMB7 (101081009): proteasome subunit beta type-7 isoform X2 [K02739; EC 3.4.25.1]
CAV3 (101081453): caveolin-3 [K12959]
NDUFA12 (101081479): NADH dehydrogenase [ubiquinone] 1 alpha subcomplex subunit 12 [K11352]
GSK3B (101081660): glycogen synthase kinase-3 beta isoform X2 [K03083; EC 2.7.11.26]
NDUFA3 (101081685): NADH dehydrogenase [ubiquinone] 1 alpha subcomplex subunit 3 isoform X2 [K03947]
101081808: cytochrome c oxidase subunit 5A [K02264]
DDIT3 (101081819): DNA damage-inducible transcript 3 protein [K04452]
101081992: tubulin alpha-1C chain [K07374]
GRIN1 (101082021): glutamate receptor ionotropic, NMDA 1 isoform X1 [K05208]
PSMD1 (101082082): 26S proteasome non-ATPase regulatory subunit 1 [K03032]
KLC2 (101082343): kinesin light chain 2 isoform X1 [K10407]
NDUFB2 (101082389): NADH dehydrogenase [ubiquinone] 1 beta subcomplex subunit 2, mitochondrial [K03958]
SLC25A5 (101082635): ADP/ATP translocase 2 [K05863]
CACNA1C (101082923): LOW QUALITY PROTEIN: voltage-dependent L-type calcium channel subunit alpha-1C [K04850]
MCU (101083455): LOW QUALITY PROTEIN: calcium uniporter protein, mitochondrial [K20858]
NDUFB10 (101083475): NADH dehydrogenase [ubiquinone] 1 beta subcomplex subunit 10 [K03966]
HSPA5 (101083630): 78 kDa glucose-regulated protein [K09490; EC 5.6.1.10]
COX7A1 (101083819): cytochrome c oxidase subunit 7A1 [K02270]
CSNK2A1 (101084186): casein kinase II subunit alpha [K03097; EC 2.7.11.1]
NDUFA6 (101084209): NADH dehydrogenase [ubiquinone] 1 alpha subcomplex subunit 6 [K03950]
KLC3 (101084245): kinesin light chain 3 [K10407]
ATF4 (101084297): cyclic AMP-dependent transcription factor ATF-4 [K04374]
TUBB4B (101084324): tubulin beta-4B chain [K07375]
RYR2 (101084482): ryanodine receptor 2 isoform X1 [K04962]
MAPK9 (101084765): mitogen-activated protein kinase 9 isoform X1 [K04440; EC 2.7.11.24]
CREB5 (101084784): cyclic AMP-responsive element-binding protein 5 isoform X7 [K09047]
NDUFV3 (101084817): NADH dehydrogenase [ubiquinone] flavoprotein 3, mitochondrial [K03944]
TUBB2B (101084876): tubulin beta-2B chain [K07375]
PSMA7 (101084949): proteasome subunit alpha type-7 [K02731; EC 3.4.25.1]
KLC4 (101084963): kinesin light chain 4 [K10407]
PSMA4 (101084967): proteasome subunit alpha type-4 [K02728; EC 3.4.25.1]
PSMD6 (101085106): 26S proteasome non-ATPase regulatory subunit 6 [K03037]
101085348: NADH dehydrogenase (ubiquinone) 1 alpha subcomplex subunit 1 [K03945]
ATP5F1D (101085528): ATP synthase subunit delta, mitochondrial [K02134]
101085531: cytochrome c oxidase subunit 7B [K02271]
NDUFA1 (101085609): NADH dehydrogenase [ubiquinone] 1 alpha subcomplex subunit 1 [K03945]
FYN (101085720): tyrosine-protein kinase Fyn isoform X1 [K05703; EC 2.7.10.2]
NDUFB9 (101085859): NADH dehydrogenase [ubiquinone] 1 beta subcomplex subunit 9 [K03965]
GRIN2A (101086110): glutamate receptor ionotropic, NMDA 2A [K05209]
CYBB (101086207): cytochrome b-245 heavy chain [K21421; EC 1.-.-.-]
PSMC2 (101086215): 26S proteasome regulatory subunit 7 [K03061]
SLC25A31 (101086294): ADP/ATP translocase 4 [K05863]
101086493: LOW QUALITY PROTEIN: 26S proteasome complex subunit SEM1 [K10881]
PSMB2 (101086664): proteasome subunit beta type-2 isoform X1 [K02734; EC 3.4.25.1]
UQCR11 (101086703): cytochrome b-c1 complex subunit 10 [K00420]
NDUFB1 (101086911): NADH dehydrogenase [ubiquinone] 1 beta subcomplex subunit 1 [K03957]
PPP3CB (101086926): serine/threonine-protein phosphatase 2B catalytic subunit beta isoform isoform X1 [K04348; EC 3.1.3.16]
TUBB4A (101086953): tubulin beta-4A chain [K07375]
NCAM2 (101087087): neural cell adhesion molecule 2 isoform X1 [K06491]
CREB3L1 (101087097): cyclic AMP-responsive element-binding protein 3-like protein 1 [K09048]
ATP5F1B (101087245): ATP synthase subunit beta, mitochondrial [K02133; EC 7.1.2.2]
ATP5PO (101087259): ATP synthase subunit O, mitochondrial [K02137]
PSMB3 (101087282): proteasome subunit beta type-3 [K02735; EC 3.4.25.1]
PRNP (101087310): major prion protein [K05634]
CACNA1B (101087362): voltage-dependent N-type calcium channel subunit alpha-1B isoform X1 [K04849]
HSPA8 (101087422): heat shock cognate 71 kDa protein [K03283]
MAPK1 (101087614): mitogen-activated protein kinase 1 [K04371; EC 2.7.11.24]
CSNK2B (101087664): casein kinase II subunit beta [K03115]
PRKCD (101087716): protein kinase C delta type [K06068; EC 2.7.11.13]
SDHC (101087808): succinate dehydrogenase cytochrome b560 subunit, mitochondrial [K00236]
MAPK3 (101087958): mitogen-activated protein kinase 3 [K04371; EC 2.7.11.24]
ITPR3 (101087993): LOW QUALITY PROTEIN: inositol 1,4,5-trisphosphate receptor type 3 [K04960]
101088122: cytochrome c-like [K08738]
PSMA2 (101088226): proteasome subunit alpha type-2 [K02726; EC 3.4.25.1]
NDUFS2 (101088298): NADH dehydrogenase [ubiquinone] iron-sulfur protein 2, mitochondrial [K03935; EC 7.1.1.2]
101088339: cytochrome c [K08738]
EGR1 (101088388): early growth response protein 1 [K09203]
CACNA1D (101088394): voltage-dependent L-type calcium channel subunit alpha-1D isoform X12 [K04851]
NCF2 (101088712): neutrophil cytosol factor 2 isoform X1 [K08010]
NDUFB4 (101089135): NADH dehydrogenase [ubiquinone] 1 beta subcomplex subunit 4 isoform X2 [K03960]
NDUFS4 (101089240): NADH dehydrogenase [ubiquinone] iron-sulfur protein 4, mitochondrial isoform X2 [K03937]
101089258: superoxide dismutase, Cu-Zn family [K04565; EC 1.15.1.1]
UQCRC1 (101089499): cytochrome b-c1 complex subunit 1 [K00414]
CREB3L3 (101089838): cyclic AMP-responsive element-binding protein 3-like protein 3 isoform X1 [K09048]
101089914: cytochrome c oxidase subunit 4 isoform 1 [K02263]
NDUFB5 (101090177): NADH dehydrogenase [ubiquinone] 1 beta subcomplex subunit 5, mitochondrial [K03961]
RYR3 (101090190): ryanodine receptor 3 isoform X1 [K04963]
PSMC4 (101090224): 26S proteasome regulatory subunit 6B isoform X1 [K03063]
LAMC1 (101090321): laminin subunit gamma-1 [K05635]
PPP3R1 (101090344): calcineurin subunit B type 1 isoform X2 [K06268]
PSMA6 (101090365): proteasome subunit alpha type-6 isoform X1 [K02730; EC 3.4.25.1]
C5 (101090401): complement C5 [K03994]
PRKACA (101090494): cAMP-dependent protein kinase catalytic subunit alpha isoform X3 [K04345; EC 2.7.11.11]
101090556: tubulin alpha-3 chain [K07374]
101090590: cytochrome b-c1 complex subunit 7 [K00417]
COX5B (101090761): cytochrome c oxidase subunit 5B [K02265]
ATF2 (101090884): LOW QUALITY PROTEIN: cyclic AMP-dependent transcription factor ATF-2 [K04450]
101091022: heat shock 70 kDa protein 1-like [K03283]
NDUFA7 (101091174): NADH dehydrogenase [ubiquinone] 1 alpha subcomplex subunit 7 [K03951]
MAPK8 (101091310): mitogen-activated protein kinase 8 isoform X1 [K04440; EC 2.7.11.24]
NDUFA8 (101091412): NADH dehydrogenase [ubiquinone] 1 alpha subcomplex subunit 8 [K03952]
EIF2S1 (101091455): eukaryotic translation initiation factor 2 subunit 1 [K03237]
MAPK13 (101091536): mitogen-activated protein kinase 13 isoform X1 [K04441; EC 2.7.11.24]
NDUFB8 (101091655): NADH dehydrogenase [ubiquinone] 1 beta subcomplex subunit 8, mitochondrial isoform X1 [K03964]
PSMD11 (101091665): 26S proteasome non-ATPase regulatory subunit 11 [K03036]
NDUFC1 (101091693): NADH dehydrogenase [ubiquinone] 1 subunit C1, mitochondrial [K03967]
COXFA4L2 (101091711): NADH dehydrogenase [ubiquinone] 1 alpha subcomplex subunit 4-like 2 [K03948]
GRIN2C (101091740): glutamate receptor ionotropic, NMDA 2C isoform X1 [K05211]
CYBA (101091745): cytochrome b-245 light chain [K08009]
SOD1 (101091804): superoxide dismutase [Cu-Zn] [K04565; EC 1.15.1.1]
PSMB6 (101091823): proteasome subunit beta type-6 [K02738; EC 3.4.25.1]
NDUFB7 (101091850): NADH dehydrogenase [ubiquinone] 1 beta subcomplex subunit 7 [K03963]
PIK3CB (101091892): LOW QUALITY PROTEIN: phosphatidylinositol 4,5-bisphosphate 3-kinase catalytic subunit beta isoform [K00922; EC 2.7.1.153]
COX7A2L (101092350): cytochrome c oxidase subunit 7A-related protein [K02270]
PSMB5 (101092368): proteasome subunit beta type-5 [K02737; EC 3.4.25.1]
NDUFA5 (101092508): NADH dehydrogenase [ubiquinone] 1 alpha subcomplex subunit 5 isoform X1 [K03949]
KIF5B (101092693): kinesin-1 heavy chain isoform X1 [K10396; EC 5.6.1.3]
VDAC2 (101092793): voltage-dependent anion-selective channel protein 2 [K15040]
NDUFA9 (101092862): NADH dehydrogenase [ubiquinone] 1 alpha subcomplex subunit 9, mitochondrial [K03953]
PSMD9 (101093051): 26S proteasome non-ATPase regulatory subunit 9 [K06693]
CSNK2A2 (101093065): casein kinase II subunit alpha' isoform X1 [K03097; EC 2.7.11.1]
PPP3CC (101093097): serine/threonine-protein phosphatase 2B catalytic subunit gamma isoform isoform X2 [K04348; EC 3.1.3.16]
PIK3R3 (101093286): phosphatidylinositol 3-kinase regulatory subunit gamma isoform X1 [K02649]
NDUFB3 (101093382): NADH dehydrogenase [ubiquinone] 1 beta subcomplex subunit 3 isoform X2 [K03959]
NDUFV1 (101093395): NADH dehydrogenase [ubiquinone] flavoprotein 1, mitochondrial [K03942; EC 7.1.1.2]
CREB3 (101093555): cyclic AMP-responsive element-binding protein 3 [K09048]
PIK3R2 (101093586): phosphatidylinositol 3-kinase regulatory subunit beta [K02649]
COX7A2 (101093608): cytochrome c oxidase subunit 7A2, mitochondrial isoform X1 [K02270]
101093612: NADH dehydrogenase (ubiquinone) 1 alpha subcomplex subunit 4 [K03948]
NDUFA10 (101093631): NADH dehydrogenase [ubiquinone] 1 alpha subcomplex subunit 10, mitochondrial isoform X1 [K03954]
PSMA1 (101093640): proteasome subunit alpha type-1 isoform X1 [K02725; EC 3.4.25.1]
101093741: F-type H+-transporting ATPase subunit epsilon [K02135]
NDUFA11 (101093917): NADH dehydrogenase [ubiquinone] 1 alpha subcomplex subunit 11 [K03956]
PSMC1 (101094025): 26S proteasome regulatory subunit 4 [K03062]
RYR1 (101094224): LOW QUALITY PROTEIN: ryanodine receptor 1 [K04961]
CYC1 (101094239): cytochrome c1 [K00413]
PIK3CD (101094274): phosphatidylinositol 4,5-bisphosphate 3-kinase catalytic subunit delta isoform isoform X1 [K00922; EC 2.7.1.153]
PSMD3 (101094305): 26S proteasome non-ATPase regulatory subunit 3 isoform X2 [K03033]
101094311: cytochrome b-c1 complex subunit Rieske [K00411; EC 7.1.1.8]
GRIN2B (101094356): glutamate receptor ionotropic, NMDA 2B [K05210]
NOTCH1 (101094384): neurogenic locus notch homolog protein 1 [K02599]
NDUFS8 (101094451): NADH dehydrogenase [ubiquinone] iron-sulfur protein 8, mitochondrial isoform X2 [K03941; EC 7.1.1.2]
C7 (101094482): complement component C7 isoform X2 [K03996]
GRIN3B (101094736): glutamate receptor ionotropic, NMDA 3B [K05214]
KIF5A (101094768): kinesin heavy chain isoform X2 [K10396; EC 5.6.1.3]
C1QC (101094773): complement C1q subcomponent subunit C [K03988]
ATF6B (101094849): cyclic AMP-dependent transcription factor ATF-6 beta isoform X4 [K09049]
NDUFS5 (101094940): NADH dehydrogenase [ubiquinone] iron-sulfur protein 5 [K03938]
UQCRH (101095032): cytochrome b-c1 complex subunit 6 [K00416]
GRIN2D (101095061): glutamate receptor ionotropic, NMDA 2D isoform X1 [K05212]
PSMD14 (101095118): 26S proteasome non-ATPase regulatory subunit 14 [K03030]
C6 (101095155): LOW QUALITY PROTEIN: complement component C6 [K03995]
PSMD2 (101095190): 26S proteasome non-ATPase regulatory subunit 2 [K03028]
TUBA4A (101095277): tubulin alpha-4A chain isoform X2 [K07374]
SDHD (101095280): succinate dehydrogenase [ubiquinone] cytochrome b small subunit, mitochondrial isoform X1 [K00237]
PRKACB (101095353): cAMP-dependent protein kinase catalytic subunit beta isoform X1 [K04345; EC 2.7.11.11]
PSMC3 (101095435): 26S proteasome regulatory subunit 6A [K03065]
PSMD8 (101095457): 26S proteasome non-ATPase regulatory subunit 8 [K03031]
NCF4 (101095507): neutrophil cytosol factor 4 isoform X1 [K08012]
TUBB (101095657): tubulin beta chain [K07375]
101095773: cytochrome c oxidase subunit 6A1 [K02266]
101095941: solute carrier family 25 (mitochondrial adenine nucleotide translocator), member 4/5/6/31 [K05863]
EIF2AK3 (101095973): eukaryotic translation initiation factor 2-alpha kinase 3 [K08860; EC 2.7.11.1]
C1QA (101096082): complement C1q subcomponent subunit A [K03986]
SLC25A4 (101096309): ADP/ATP translocase 1 [K05863]
C1QB (101096331): complement C1q subcomponent subunit B [K03987]
NDUFA2 (101096376): NADH dehydrogenase [ubiquinone] 1 alpha subcomplex subunit 2 [K03946]
101096402: tubulin alpha-1B chain [K07374]
TUBB6 (101096420): tubulin beta-6 chain isoform X1 [K07375]
NDUFS7 (101096448): NADH dehydrogenase [ubiquinone] iron-sulfur protein 7, mitochondrial [K03940; EC 7.1.1.2]
C8A (101096500): complement component C8 alpha chain [K03997]
COX8A (101096603): cytochrome c oxidase subunit 8A [K02273]
NDUFB6 (101096614): NADH dehydrogenase [ubiquinone] 1 beta subcomplex subunit 6 [K03962]
COX4I2 (101096643): cytochrome c oxidase subunit 4 isoform 2 [K02263]
RAC2 (101096744): ras-related C3 botulinum toxin substrate 2 isoform X1 [K07860]
UQCRQ (101096871): cytochrome b-c1 complex subunit 8 [K00418]
101096876: cytochrome c oxidase subunit 6C [K02268]
TUBA1A (101096902): tubulin alpha-1A chain [K07374]
NDUFS3 (101096914): NADH dehydrogenase [ubiquinone] iron-sulfur protein 3, mitochondrial [K03936; EC 7.1.1.2]
C9 (101096948): complement component C9 [K04000]
ATP5PB (101097006): ATP synthase F(0) complex subunit B1, mitochondrial [K02127]
ATP5MC3 (101097080): ATP synthase F(0) complex subunit C3, mitochondrial [K02128]
ATP5MC1 (101097110): ATP synthase F(0) complex subunit C1, mitochondrial [K02128]
PPP3CA (101097144): serine/threonine-protein phosphatase 2B catalytic subunit alpha isoform isoform X1 [K04348; EC 3.1.3.16]
ADRM1 (101097227): proteasomal ubiquitin receptor ADRM1 [K06691]
PSMC5 (101097360): 26S proteasome regulatory subunit 8 isoform X2 [K03066]
PSMA3 (101097403): proteasome subunit alpha type-3 isoform X1 [K02727; EC 3.4.25.1]
PIK3CA (101097413): phosphatidylinositol 4,5-bisphosphate 3-kinase catalytic subunit alpha isoform [K00922; EC 2.7.1.153]
ATP5PD (101097436): ATP synthase subunit d, mitochondrial [K02138]
NDUFB11 (101097623): NADH dehydrogenase [ubiquinone] 1 beta subcomplex subunit 11, mitochondrial [K11351]
STIP1 (101097762): stress-induced-phosphoprotein 1 [K09553]
PPP3R2 (101097765): calcineurin subunit B type 2 [K06268]
101098213: cytochrome c [K08738]
GRIN3A (101098262): glutamate receptor ionotropic, NMDA 3A [K05213]
VDAC1 (101098515): voltage-dependent anion-selective channel protein 1 [K05862]
PSMD4 (101098564): 26S proteasome non-ATPase regulatory subunit 4 isoform X2 [K03029]
COX7B2 (101098629): cytochrome c oxidase subunit 7B2 [K02271]
TUBA8 (101098780): tubulin alpha-8 chain isoform X1 [K07374]
PSMC6 (101098797): 26S proteasome regulatory subunit 10B [K03064]
PSMA5 (101098808): proteasome subunit alpha type-5 [K02729; EC 3.4.25.1]
C8G (101098834): complement component C8 gamma chain isoform X2 [K03999]
NCF1 (101098840): neutrophil cytosol factor 1 isoform X1 [K08011]
KIF5C (101098883): kinesin heavy chain [K10396; EC 5.6.1.3]
PSMD7 (101098912): 26S proteasome non-ATPase regulatory subunit 7 [K03038]
NDUFAB1 (101099010): acyl carrier protein, mitochondrial [K03955]
VDAC3 (101099117): voltage-dependent anion-selective channel protein 3 isoform X1 [K15041]
KLC1 (101099130): kinesin light chain 1 isoform X1 [K10407]
C8B (101099229): complement component C8 beta chain isoform X1 [K03998]
101099237: LOW QUALITY PROTEIN: heat shock cognate 71 kDa protein-like [K03283]
TUBA5 (101099268): tubulin alpha-8 chain isoform X1 [K07374]
PPIF (101099589): peptidyl-prolyl cis-trans isomerase F, mitochondrial isoform X5 [K09565; EC 5.2.1.8]
ATP5PF (101099742): ATP synthase-coupling factor 6, mitochondrial [K02131]
COXFA4 (101099952): cytochrome c oxidase subunit NDUFA4 [K03948]
PSMB4 (101099992): proteasome subunit beta type-4 [K02736; EC 3.4.25.1]
NDUFA13 (101100189): NADH dehydrogenase [ubiquinone] 1 alpha subcomplex subunit 13 [K11353]
101100266: cytochrome c oxidase subunit 6B1 [K02267]
CREB3L2 (101100293): cyclic AMP-responsive element-binding protein 3-like protein 2 isoform X1 [K09048]
CREB3L4 (101100442): cyclic AMP-responsive element-binding protein 3-like protein 4 isoform X2 [K09048]
ATP5MC2 (101100487): ATP synthase F(0) complex subunit C2, mitochondrial isoform X2 [K02128]
ITPR1 (101100546): inositol 1,4,5-trisphosphate receptor type 1 isoform X3 [K04958]
NDUFS1 (101100747): NADH-ubiquinone oxidoreductase 75 kDa subunit, mitochondrial [K03934; EC 7.1.1.2]
PSMD12 (101100851): 26S proteasome non-ATPase regulatory subunit 12 [K03035]
SLC25A6 (101100868): ADP/ATP translocase 3 [K05863]
101100947: cytochrome c [K08738]
PSMB1 (101101060): proteasome subunit beta type-1 [K02732; EC 3.4.25.1]
PSMA8 (101101091): proteasome subunit alpha type-7-like [K02731; EC 3.4.25.1]
NDUFS6 (101101113): NADH dehydrogenase [ubiquinone] iron-sulfur protein 6, mitochondrial [K03939]
MAPK14 (101101135): mitogen-activated protein kinase 14 isoform X1 [K04441; EC 2.7.11.24]
ITPR2 (101101230): inositol 1,4,5-trisphosphate receptor type 2 isoform X1 [K04959]
RAC1 (101101277): ras-related C3 botulinum toxin substrate 1 isoform X1 [K04392]
MAPK10 (101101463): mitogen-activated protein kinase 10 isoform X1 [K04440; EC 2.7.11.24]
PSMD13 (101101591): 26S proteasome non-ATPase regulatory subunit 13 [K03039]
ATP5F1A (101101674): ATP synthase subunit alpha, mitochondrial [K02132]
UQCRC2 (101101684): cytochrome b-c1 complex subunit 2 [K00415]
102899183: cytochrome c oxidase subunit 7C [K02272]
102899304: LOW QUALITY PROTEIN: voltage-dependent anion-selective channel protein 1-like [K05862]
102899476: cytochrome c oxidase subunit 5b [K02265]
102900799: ubiquinol-cytochrome c reductase subunit 10 [K00420]
102901624: F-type H+-transporting ATPase subunit c [K02128]
102902352: LOW QUALITY PROTEIN: voltage-dependent anion-selective channel protein 3-like [K15041]
ATP5F1E (105260413): ATP synthase subunit epsilon, mitochondrial [K02135]
105260573: heat shock 70 kDa protein 1 [K03283]
MAPK11 (105260786): mitogen-activated protein kinase 11 isoform X1 [K04441; EC 2.7.11.24]
UQCR10 (105261050): cytochrome b-c1 complex subunit 9 isoform X1 [K00419]
105261211: cytochrome c oxidase subunit 6B2 [K02267]
COX6A2 (105261306): cytochrome c oxidase subunit 6A2 [K02266]
109496610: cytochrome c oxidase subunit 6B1-like [K02267]
TUBB2A (109499596): tubulin beta-2A chain [K07375]
109502991: F-type H+-transporting ATPase subunit c [K02128]
109503558: cytochrome c [K08738]
MAPK12 (111556320): mitogen-activated protein kinase 12 [K04441; EC 2.7.11.24]
111559153: cytochrome c oxidase subunit 6B1-like [K02267]
111560594: 26S proteasome complex subunit SEM1-like [K10881]
123380058: NADH dehydrogenase (ubiquinone) 1 beta subcomplex subunit 1 [K03957]
123381617: F-type H+-transporting ATPase subunit c [K02128]
123384428: F-type H+-transporting ATPase subunit c [K02128]
123386183: cytochrome c oxidase subunit 5a [K02264]
CAV2 (493667): caveolin-2 [K12958]
CAV1 (493668): caveolin-1 [K06278]
IL6 (493687): interleukin-6 precursor [K05405]
CCL5 (493689): C-C motif chemokine 5 precursor [K12499]
TNF (493755): tumor necrosis factor precursor [K03156]
BAX (493837): apoptosis regulator BAX [K02159]
CASP3 (493932): caspase-3 [K02187; EC 3.4.22.56]
IL1A (493944): interleukin-1 alpha precursor [K04383]
NCAM1 (493956): neural cell adhesion molecule 1 precursor [K06491]
CACNA1S (654399): voltage-dependent L-type calcium channel subunit alpha-1S [K04857]
SDHB (751617): succinate dehydrogenase [ubiquinone] iron-sulfur subunit, mitochondrial isoform X1 [K00235; EC 1.3.5.1]
SDHA (751619): succinate dehydrogenase [ubiquinone] flavoprotein subunit, mitochondrial isoform X1 [K00234; EC 1.3.5.1]
APAF1 (768257): apoptotic protease-activating factor 1 isoform X1 [K02084]
CASP9 (768260): caspase-9 isoform X1 [K04399; EC 3.4.22.62]
BAD (768269): bcl2-associated agonist of cell death [K02158]
IL1B (768274): interleukin-1 beta precursor [K04519]
ND4 (807928): NADH dehydrogenase subunit 4 [K03881; EC 7.1.1.2]
ND5 (807929): NADH dehydrogenase subunit 5 [K03883; EC 7.1.1.2]
ND6 (807930): NADH dehydrogenase subunit 6 [K03884; EC 7.1.1.2]
CYTB (807931): cytochrome b [K00412]
ATP6 (807932): ATP synthase F0 subunit 6 [K02126]
COX3 (807933): cytochrome c oxidase subunit III [K02262]
COX1 (807934): cytochrome c oxidase subunit I [K02256; EC 7.1.1.9]
ND2 (807935): NADH dehydrogenase subunit 2 [K03879; EC 7.1.1.2]
COX2 (807936): cytochrome c oxidase subunit II [K02261]
ND4L (807937): NADH dehydrogenase subunit 4L [K03882; EC 7.1.1.2]
ND3 (807938): NADH dehydrogenase subunit 3 [K03880; EC 7.1.1.2]
ND1 (807939): NADH dehydrogenase subunit 1 [K03878; EC 7.1.1.2]
ATP8 (807940): ATP synthase F0 subunit 8 [K02125]

[Compounds on the reference map, across all species]
Hydrogen peroxide; Calcium cation; 3',5'-Cyclic AMP; Superoxide; Corticosterone

[Diseases]
Prion disease (H00061)

[Related pathways]
Oxidative phosphorylation; Proteasome; Calcium signaling pathway; Autophagy - animal; Protein processing in endoplasmic reticulum; Lysosome; Endocytosis; Apoptosis; Notch signaling pathway; Complement and coagulation cascades; TNF signaling pathway

[References]
Saa P et al. Mechanisms of prion-induced neurodegeneration. Expert Rev Mol Med 18:e5 (2016) doi:10.1017/erm.2016.8
Goold R et al. Prion degradation pathways: Potential for therapeutic intervention. Mol Cell Neurosci 66:12-20 (2015) doi:10.1016/j.mcn.2014.12.009
Soto C and Satani N. The intricate mechanisms of neurodegeneration in prion diseases. Trends Mol Med 17:14-24 (2011) doi:10.1016/j.molmed.2010.09.001
Mays CE and Soto C. The stress of prion disease. Brain Res 1648:553-560 (2016) doi:10.1016/j.brainres.2016.04.009
Jones E and Mead S. Genetic risk factors for Creutzfeldt-Jakob disease. Neurobiol Dis 142:104973 (2020) doi:10.1016/j.nbd.2020.104973
Kovacs GG and Budka H. Prion diseases: from protein to cell pathology. Am J Pathol 172:555-65 (2008) doi:10.2353/ajpath.2008.070442
Campana V et al. The highways and byways of prion protein trafficking. Trends Cell Biol 15:102-11 (2005) doi:10.1016/j.tcb.2004.12.002
Caughey B and Baron GS. Prions and their partners in crime. Nature 443:803-10 (2006) doi:10.1038/nature05294
Chiesa R and Harris DA. Prion diseases: what is the neurotoxic molecule? Neurobiol Dis 8:743-63 (2001) doi:10.1006/nbdi.2001.0433
Fasano C et al. Prions: protein only or something more? Overview of potential prion cofactors. J Mol Neurosci 29:195-214 (2006) doi:10.1385/JMN:29:3:195
Roucou X et al. Neuroprotective functions of prion protein. J Neurosci Res 75:153-61 (2004) doi:10.1002/jnr.10864
Harris DA. Cellular biology of prion diseases. Clin Microbiol Rev 12:429-44 (1999)
Novakofski J et al. Prion biology relevant to bovine spongiform encephalopathy. J Anim Sci 83:1455-76 (2005) doi:10.2527/2005.8361455x
Peggion C et al. Almost a century of prion protein(s): From pathology to physiology, and back to pathology. Biochem Biophys Res Commun 483:1148-1155 (2017) doi:10.1016/j.bbrc.2016.07.118
Ryskalin L et al. Prion Protein in Glioblastoma Multiforme. Int J Mol Sci 20:E5107 (2019) doi:10.3390/ijms20205107
Ureshino RP et al. The Interplay between Ca(2+) Signaling Pathways and Neurodegeneration. Int J Mol Sci 20:E6004 (2019) doi:10.3390/ijms20236004
Meneghetti E et al. Prions Strongly Reduce NMDA Receptor S-Nitrosylation Levels at Pre-symptomatic and Terminal Stages of Prion Diseases. Mol Neurobiol 56:6035-6045 (2019) doi:10.1007/s12035-019-1505-6
Song Z et al. Molecular mechanisms of neurodegeneration mediated by dysfunctional subcellular organelles in transmissible spongiform encephalopathies. Acta Biochim Biophys Sin (Shanghai) 45:452-64 (2013) doi:10.1093/abbs/gmt014
Halliday M et al. Fine-tuning PERK signaling for neuroprotection. J Neurochem 142:812-826 (2017) doi:10.1111/jnc.14112
Hughes D and Halliday M. What Is Our Current Understanding of PrP(Sc)-Associated Neurotoxicity and Its Molecular Underpinnings? Pathogens 6:E63 (2017) doi:10.3390/pathogens6040063
Hetz C and Mollereau B. Disturbance of endoplasmic reticulum proteostasis in neurodegenerative diseases. Nat Rev Neurosci 15:233-49 (2014) doi:10.1038/nrn3689
Hughes D and Mallucci GR. The unfolded protein response in neurodegenerative disorders - therapeutic modulation of the PERK pathway. FEBS J 286:342-355 (2019) doi:10.1111/febs.14422
Doyle KM et al. Unfolded proteins and endoplasmic reticulum stress in neurodegenerative disorders. J Cell Mol Med 15:2025-39 (2011) doi:10.1111/j.1582-4934.2011.01374.x
Ferreiro E et al. The release of calcium from the endoplasmic reticulum induced by amyloid-beta and prion peptides activates the mitochondrial apoptotic pathway. Neurobiol Dis 30:331-42 (2008) doi:10.1016/j.nbd.2008.02.003
Ferreiro E et al. An endoplasmic-reticulum-specific apoptotic pathway is involved in prion and amyloid-beta peptides neurotoxicity. Neurobiol Dis 23:669-78 (2006) doi:10.1016/j.nbd.2006.05.011
Torres M et al. Abnormal calcium homeostasis and protein folding stress at the ER: A common factor in familial and infectious prion disorders. Commun Integr Biol 4:258-61 (2011) doi:10.4161/cib.4.3.15019
Ciechanover A and Kwon YT. Degradation of misfolded proteins in neurodegenerative diseases: therapeutic targets and strategies. Exp Mol Med 47:e147 (2015) doi:10.1038/emm.2014.117
Kristiansen M et al. Disease-associated prion protein oligomers inhibit the 26S proteasome. Mol Cell 26:175-88 (2007) doi:10.1016/j.molcel.2007.04.001
Wang HG et al. Ca2+-induced apoptosis through calcineurin dephosphorylation of BAD. Science 284:339-43 (1999) doi:10.1126/science.284.5412.339
Hetz C et al. Caspase-12 and endoplasmic reticulum stress mediate neurotoxicity of pathological prion protein. EMBO J 22:5435-45 (2003) doi:10.1093/emboj/cdg537
Zamponi E and Pigino GF. Protein Misfolding, Signaling Abnormalities and Altered Fast Axonal Transport: Implications for Alzheimer and Prion Diseases. Front Cell Neurosci 13:350 (2019) doi:10.3389/fncel.2019.00350
Zamponi E et al. Prion protein inhibits fast axonal transport through a mechanism involving casein kinase 2. PLoS One 12:e0188340 (2017) doi:10.1371/journal.pone.0188340
Schneider B et al. Understanding the neurospecificity of Prion protein signaling. Front Biosci (Landmark Ed) 16:169-86 (2011) doi:10.2741/3682
Didonna A. Prion protein and its role in signal transduction. Cell Mol Biol Lett 18:209-30 (2013) doi:10.2478/s11658-013-0085-0
Shah SZA et al. The Role of Unfolded Protein Response and Mitogen-Activated Protein Kinase Signaling in Neurodegenerative Diseases with Special Focus on Prion Diseases. Front Aging Neurosci 9:120 (2017) doi:10.3389/fnagi.2017.00120
Marella M et al. Pathological prion protein exposure switches on neuronal mitogen-activated protein kinase pathway resulting in microglia recruitment. J Biol Chem 280:1529-34 (2005) doi:10.1074/jbc.M410966200
Ishikura N et al. Notch-1 activation and dendritic atrophy in prion disease. Proc Natl Acad Sci U S A 102:886-91 (2005) doi:10.1073/pnas.0408612101
Dearmond SJ and Bajsarowicz K. PrPSc accumulation in neuronal plasma membranes links Notch-1 activation to dendritic degeneration in prion diseases. Mol Neurodegener 5:6 (2010) doi:10.1186/1750-1326-5-6
Hirsch TZ et al. Epigenetic Control of the Notch and Eph Signaling Pathways by the Prion Protein: Implications for Prion Diseases. Mol Neurobiol 56:2159-2173 (2019) doi:10.1007/s12035-018-1193-7
Aguzzi A and Zhu C. Microglia in prion diseases. J Clin Invest 127:3230-3239 (2017) doi:10.1172/JCI90605
Mabbott NA. The complement system in prion diseases. Curr Opin Immunol 16:587-93 (2004) doi:10.1016/j.coi.2004.07.002
Mallucci G and Collinge J. Rational targeting for prion therapeutics. Nat Rev Neurosci 6:23-34 (2005) doi:10.1038/nrn1584
